One subsystem of AGORA2 Klebsiella oxytoca ERR2221399, a genome-scale metabolic model of Klebsiella oxytoca ERR2221399, version 2.01: 119 reactions and 22 genes (part 2 of 2).
Reactions are grouped by the subsystem they have in other AGORA2 strains.

reaction | equation | compartment | EC | gene rule | PMID
4-methyl-3-hydroxy-hexanoyl-ACP hydro-lyase | 4-methyl-3-hydroxy-hexanoyl-ACP → 4-methyl-trans-hex-2-enoyl-ACP + H2O | cytoplasm | 4.2.1.59 | - | -
4-methyl-trans-hex-2-enoyl-ACPNAD+ oxidoreductase (A-specific) | 4-methyl-trans-hex-2-enoyl-ACP + H+ + NADH → 4-methyl-hexanoyl-ACP + NAD+ | cytoplasm | 1.3.1.9 | ERR2221399.contigs.RAST.CDS.2491 | -
4-methyl-hexanoyl-ACPmalonyl-[acyl-carrier-protein] C-acyltransferase (decarboxylating) | 4-methyl-hexanoyl-ACP + H+ + Malonyl-[acyl-carrier protein] → 6-methyl-3-oxo-octanoyl-ACP + acyl carrier protein + CO2 | cytoplasm | 2.3.1.41 | ERR2221399.contigs.RAST.CDS.3479 and (ERR2221399.contigs.RAST.CDS.1784 or ERR2221399.contigs.RAST.CDS.3475 or ERR2221399.contigs.RAST.CDS.3046) | -
6-methyl-3-oxo-octanoyl-ACPNADP+ oxidoreductase | 6-methyl-3-oxo-octanoyl-ACP + H+ + NADPH ⇌ 6-methyl-3-hydroxy-octanoyl-ACP + NADP+ | cytoplasm | 1.1.1.100 | ERR2221399.contigs.RAST.CDS.224 or ERR2221399.contigs.RAST.CDS.2790 or ERR2221399.contigs.RAST.CDS.3043 or ERR2221399.contigs.RAST.CDS.1788 or ERR2221399.contigs.RAST.CDS.1034 or ERR2221399.contigs.RAST.CDS.4649 or ERR2221399.contigs.RAST.CDS.3700 or ERR2221399.contigs.RAST.CDS.4932 or ERR2221399.contigs.RAST.CDS.3477 or ERR2221399.contigs.RAST.CDS.4348 or ERR2221399.contigs.RAST.CDS.2820 | -
6-methyl-3-hydroxy-octanoyl-ACP hydro-lyase | 6-methyl-3-hydroxy-octanoyl-ACP → 6-methyl-trans-oct-2-enoyl-ACP + H2O | cytoplasm | 4.2.1.59 | - | -
6-methyl-trans-oct-2-enoyl-ACPNAD+ oxidoreductase (A-specific) | 6-methyl-trans-oct-2-enoyl-ACP + H+ + NADH → 6-methyl-octanoyl-ACP + NAD+ | cytoplasm | 1.3.1.9 | ERR2221399.contigs.RAST.CDS.2491 | -
6-methyl-octanoyl-ACPmalonyl-[acyl-carrier-protein] C-acyltransferase (decarboxylating) | 6-methyl-octanoyl-ACP + H+ + Malonyl-[acyl-carrier protein] → 8-methyl-3-oxo-decanoyl-ACP + acyl carrier protein + CO2 | cytoplasm | 2.3.1.41 | (ERR2221399.contigs.RAST.CDS.3046 or ERR2221399.contigs.RAST.CDS.3475 or ERR2221399.contigs.RAST.CDS.1784) and ERR2221399.contigs.RAST.CDS.3479 | -
8-methyl-3-oxo-decanoyl-ACPNADP+ oxidoreductase | 8-methyl-3-oxo-decanoyl-ACP + H+ + NADPH ⇌ 8-methyl-3-hydroxy-decanoyl-ACP + NADP+ | cytoplasm | 1.1.1.100 | ERR2221399.contigs.RAST.CDS.3043 or ERR2221399.contigs.RAST.CDS.1788 or ERR2221399.contigs.RAST.CDS.2790 or ERR2221399.contigs.RAST.CDS.224 or ERR2221399.contigs.RAST.CDS.4649 or ERR2221399.contigs.RAST.CDS.1034 or ERR2221399.contigs.RAST.CDS.3700 or ERR2221399.contigs.RAST.CDS.4932 or ERR2221399.contigs.RAST.CDS.2820 or ERR2221399.contigs.RAST.CDS.4348 or ERR2221399.contigs.RAST.CDS.3477 | -
8-methyl-3-hydroxy-decanoyl-ACP hydro-lyase | 8-methyl-3-hydroxy-decanoyl-ACP → 8-methyl-trans-dec-2-enoyl-ACP + H2O | cytoplasm | 4.2.1.59 | - | -
8-methyl-trans-dec-2-enoyl-ACPNAD+ oxidoreductase (A-specific) | 8-methyl-trans-dec-2-enoyl-ACP + H+ + NADH → 8-methyl-decanoyl-ACP + NAD+ | cytoplasm | 1.3.1.9 | ERR2221399.contigs.RAST.CDS.2491 | -
8-methyl-decanoyl-ACPmalonyl-[acyl-carrier-protein] C-acyltransferase (decarboxylating) | 8-methyl-decanoyl-ACP + H+ + Malonyl-[acyl-carrier protein] → 10-methyl-3-oxo-dodecanoyl-ACP + acyl carrier protein + CO2 | cytoplasm | 2.3.1.41 | (ERR2221399.contigs.RAST.CDS.1784 or ERR2221399.contigs.RAST.CDS.3046 or ERR2221399.contigs.RAST.CDS.3475) and ERR2221399.contigs.RAST.CDS.3479 | -
10-methyl-3-oxo-dodecanoyl-ACPNADP+ oxidoreductase | 10-methyl-3-oxo-dodecanoyl-ACP + H+ + NADPH ⇌ 10-methyl-3-hydroxy-dodecanoyl-ACP + NADP+ | cytoplasm | 1.1.1.100 | ERR2221399.contigs.RAST.CDS.4932 or ERR2221399.contigs.RAST.CDS.3700 or ERR2221399.contigs.RAST.CDS.3477 or ERR2221399.contigs.RAST.CDS.4348 or ERR2221399.contigs.RAST.CDS.2820 or ERR2221399.contigs.RAST.CDS.224 or ERR2221399.contigs.RAST.CDS.2790 or ERR2221399.contigs.RAST.CDS.1788 or ERR2221399.contigs.RAST.CDS.3043 or ERR2221399.contigs.RAST.CDS.1034 or ERR2221399.contigs.RAST.CDS.4649 | -
10-methyl-3-hydroxy-dodecanoyl-ACP hydro-lyase | 10-methyl-3-hydroxy-dodecanoyl-ACP → 10-methyl-trans-dodec-2-enoyl-ACP + H2O | cytoplasm | 4.2.1.59 | - | -
10-methyl-trans-dodec-2-enoyl-ACPNAD+ oxidoreductase (A-specific) | 10-methyl-trans-dodec-2-enoyl-ACP + H+ + NADH → 10-methyl-dodecanoyl-ACP + NAD+ | cytoplasm | 1.3.1.9 | ERR2221399.contigs.RAST.CDS.2491 | -
4-methyl-pentanoyl-ACPmalonyl-[acyl-carrier-protein] C-acyltransferase (decarboxylating) | 4-methyl-pentanoyl-ACP + H+ + Malonyl-[acyl-carrier protein] → 6-methyl-3-oxo-heptanoyl-ACP + acyl carrier protein + CO2 | cytoplasm | 2.3.1.41 | (ERR2221399.contigs.RAST.CDS.3046 or ERR2221399.contigs.RAST.CDS.3475 or ERR2221399.contigs.RAST.CDS.1784) and ERR2221399.contigs.RAST.CDS.3479 | -
6-methyl-3-oxo-heptanoyl-ACPNADP+ oxidoreductase | 6-methyl-3-oxo-heptanoyl-ACP + H+ + NADPH ⇌ 6-methyl-3-hydroxy-heptanoyl-ACP + NADP+ | cytoplasm | 1.1.1.100 | ERR2221399.contigs.RAST.CDS.2820 or ERR2221399.contigs.RAST.CDS.3477 or ERR2221399.contigs.RAST.CDS.4348 or ERR2221399.contigs.RAST.CDS.4932 or ERR2221399.contigs.RAST.CDS.3700 or ERR2221399.contigs.RAST.CDS.4649 or ERR2221399.contigs.RAST.CDS.1034 or ERR2221399.contigs.RAST.CDS.2790 or ERR2221399.contigs.RAST.CDS.3043 or ERR2221399.contigs.RAST.CDS.1788 or ERR2221399.contigs.RAST.CDS.224 | -
3-oxoacyl-[acyl-carrier-protein] synthase (n-C6:0) | Butyryl-ACP (n-C4:0ACP) + H+ + Malonyl-[acyl-carrier protein] → 3-Oxohexanoyl-[acyl-carrier protein] + acyl carrier protein + CO2 | cytoplasm | 2.3.1.41 | (ERR2221399.contigs.RAST.CDS.3479 and (ERR2221399.contigs.RAST.CDS.3046 or ERR2221399.contigs.RAST.CDS.3475 or ERR2221399.contigs.RAST.CDS.1784)) or ERR2221399.contigs.RAST.CDS.2234 | -
3-oxoacyl-[acyl-carrier-protein] reductase (n-C6:0) | 3-Oxohexanoyl-[acyl-carrier protein] + H+ + NADPH ⇌ (R)-3-Hydroxyhexanoyl-[acyl-carrier protein] + NADP+ | cytoplasm | 1.1.1.100 | ERR2221399.contigs.RAST.CDS.1034 or ERR2221399.contigs.RAST.CDS.4649 or ERR2221399.contigs.RAST.CDS.224 or ERR2221399.contigs.RAST.CDS.2790 or ERR2221399.contigs.RAST.CDS.1788 or ERR2221399.contigs.RAST.CDS.3043 or ERR2221399.contigs.RAST.CDS.3477 or ERR2221399.contigs.RAST.CDS.4348 or ERR2221399.contigs.RAST.CDS.2820 or ERR2221399.contigs.RAST.CDS.3700 or ERR2221399.contigs.RAST.CDS.4932 | -
6-methyl-heptanoyl-ACPmalonyl-[acyl-carrier-protein] C-acyltransferase (decarboxylating) | 6-methyl-heptanoyl-ACP + H+ + Malonyl-[acyl-carrier protein] → 8-methyl-3-oxo-nonanoyl-ACP + acyl carrier protein + CO2 | cytoplasm | 2.3.1.41 | ERR2221399.contigs.RAST.CDS.3479 and (ERR2221399.contigs.RAST.CDS.3046 or ERR2221399.contigs.RAST.CDS.3475 or ERR2221399.contigs.RAST.CDS.1784) | -
8-methyl-3-oxo-nonanoyl-ACPNADP+ oxidoreductase | 8-methyl-3-oxo-nonanoyl-ACP + H+ + NADPH ⇌ 8-methyl-3-hydroxy-nonanoyl-ACP + NADP+ | cytoplasm | 1.1.1.100 | ERR2221399.contigs.RAST.CDS.3477 or ERR2221399.contigs.RAST.CDS.4348 or ERR2221399.contigs.RAST.CDS.2820 or ERR2221399.contigs.RAST.CDS.4932 or ERR2221399.contigs.RAST.CDS.3700 or ERR2221399.contigs.RAST.CDS.1034 or ERR2221399.contigs.RAST.CDS.4649 or ERR2221399.contigs.RAST.CDS.224 or ERR2221399.contigs.RAST.CDS.2790 or ERR2221399.contigs.RAST.CDS.1788 or ERR2221399.contigs.RAST.CDS.3043 | -
3-oxoacyl-[acyl-carrier-protein] synthase (n-C8:0) | H+ + Hexanoyl-ACP (n-C6:0ACP) + Malonyl-[acyl-carrier protein] → 3-Oxooctanoyl-[acyl-carrier protein] + acyl carrier protein + CO2 | cytoplasm | 2.3.1.41 | (ERR2221399.contigs.RAST.CDS.3479 and (ERR2221399.contigs.RAST.CDS.3475 or ERR2221399.contigs.RAST.CDS.3046 or ERR2221399.contigs.RAST.CDS.1784)) or ERR2221399.contigs.RAST.CDS.2234 | -
3-oxoacyl-[acyl-carrier-protein] reductase (n-C8:0) | 3-Oxooctanoyl-[acyl-carrier protein] + H+ + NADPH ⇌ (R)-3-Hydroxyoctanoyl-[acyl-carrier protein] + NADP+ | cytoplasm | 1.1.1.100 | ERR2221399.contigs.RAST.CDS.3477 or ERR2221399.contigs.RAST.CDS.4348 or ERR2221399.contigs.RAST.CDS.2820 or ERR2221399.contigs.RAST.CDS.4932 or ERR2221399.contigs.RAST.CDS.3700 or ERR2221399.contigs.RAST.CDS.1034 or ERR2221399.contigs.RAST.CDS.4649 or ERR2221399.contigs.RAST.CDS.224 or ERR2221399.contigs.RAST.CDS.2790 or ERR2221399.contigs.RAST.CDS.3043 or ERR2221399.contigs.RAST.CDS.1788 | -
8-methyl-nonanoyl-ACPmalonyl-[acyl-carrier-protein] C-acyltransferase (decarboxylating) | 8-methyl-nonanoyl-ACP + H+ + Malonyl-[acyl-carrier protein] → 10-methyl-3-oxo-undecanoyl-ACP + acyl carrier protein + CO2 | cytoplasm | 2.3.1.41 | (ERR2221399.contigs.RAST.CDS.1784 or ERR2221399.contigs.RAST.CDS.3475 or ERR2221399.contigs.RAST.CDS.3046) and ERR2221399.contigs.RAST.CDS.3479 | -
10-methyl-3-oxo-undecanoyl-ACPNADP+ oxidoreductase | 10-methyl-3-oxo-undecanoyl-ACP + H+ + NADPH ⇌ 10-methyl-3-hydroxy-undecanoyl-ACP + NADP+ | cytoplasm | 1.1.1.100 | ERR2221399.contigs.RAST.CDS.3700 or ERR2221399.contigs.RAST.CDS.4932 or ERR2221399.contigs.RAST.CDS.4348 or ERR2221399.contigs.RAST.CDS.3477 or ERR2221399.contigs.RAST.CDS.2820 or ERR2221399.contigs.RAST.CDS.224 or ERR2221399.contigs.RAST.CDS.3043 or ERR2221399.contigs.RAST.CDS.1788 or ERR2221399.contigs.RAST.CDS.2790 or ERR2221399.contigs.RAST.CDS.1034 or ERR2221399.contigs.RAST.CDS.4649 | -
beta-ketoacyl-ACP synthase | Acetyl-ACP + H+ + Malonyl-[acyl-carrier protein] → acyl carrier protein + Acetoacetyl-ACP + CO2 | cytoplasm | 2.3.1.41 | ((ERR2221399.contigs.RAST.CDS.3046 or ERR2221399.contigs.RAST.CDS.3475 or ERR2221399.contigs.RAST.CDS.1784) and ERR2221399.contigs.RAST.CDS.3479) or ERR2221399.contigs.RAST.CDS.2234 | -
3-oxoacyl-[acyl-carrier-protein] reductase (n-C4:0) | Acetoacetyl-ACP + H+ + NADPH ⇌ (3R)-3-Hydroxyacyl-[acyl-carrier protein] + NADP+ | cytoplasm | 1.1.1.100 | ERR2221399.contigs.RAST.CDS.224 or ERR2221399.contigs.RAST.CDS.1788 or ERR2221399.contigs.RAST.CDS.3043 or ERR2221399.contigs.RAST.CDS.2790 or ERR2221399.contigs.RAST.CDS.1034 or ERR2221399.contigs.RAST.CDS.4649 or ERR2221399.contigs.RAST.CDS.3700 or ERR2221399.contigs.RAST.CDS.4932 or ERR2221399.contigs.RAST.CDS.4348 or ERR2221399.contigs.RAST.CDS.3477 or ERR2221399.contigs.RAST.CDS.2820 | -
10-methyl-trans-undec-2-enoyl-ACPNAD+ oxidoreductase (A-specific) | 10-methyl-trans-undec-2-enoyl-ACP + H+ + NADH → 10-methyl-undecanoyl-ACP + NAD+ | cytoplasm | 1.3.1.9 | ERR2221399.contigs.RAST.CDS.2491 | -
enoyl-[acyl-carrier-protein] reductase (NADH) (n-C12:0) | H+ + NADH + trans-Dodec-2-enoyl-[acyl-carrier protein] → Dodecanoyl-ACP (n-C12:0ACP) + NAD+ | cytoplasm | 1.3.1.9 | ERR2221399.contigs.RAST.CDS.2491 | -
12-methyl-trans-tridec-2-enoyl-ACPNAD+ oxidoreductase (A-specific) | 12-methyl-trans-tridec-2-enoyl-ACP + H+ + NADH → 12-methyl-tridecanoyl-ACP + NAD+ | cytoplasm | 1.3.1.9 | ERR2221399.contigs.RAST.CDS.2491 | -
enoyl-[acyl-carrier-protein] reductase (NADH) (n-C14:0) | H+ + NADH + trans-Tetradec-2-enoyl-[acyl-carrier protein] → Myristoyl-ACP (n-C14:0ACP) + NAD+ | cytoplasm | 1.3.1.9 | ERR2221399.contigs.RAST.CDS.2491 | -
14-methyl-trans-pentadec-2-enoyl-ACPNAD+ oxidoreductase (A-specific) | 14-methyl-trans-pentadec-2-enoyl-ACP + H+ + NADH → 14-methyl-pentadecanoyl-ACP + NAD+ | cytoplasm | 1.3.1.9 | ERR2221399.contigs.RAST.CDS.2491 | -
enoyl-[acyl-carrier-protein] reductase (NADH) (n-C16:0) | H+ + NADH + trans-Hexadec-2-enoyl-[acyl-carrier protein] → NAD+ + Palmitoyl-ACP (n-C16:0ACP) | cytoplasm | 1.3.1.9 | ERR2221399.contigs.RAST.CDS.2491 | -
enoyl-[acyl-carrier-protein] reductase (NADH) (n-C18:0) | H+ + NADH + trans-octadec-2-enoyl-[acyl-carrier protein] → NAD+ + Octadecanoyl-ACP (n-C18:0ACP) | cytoplasm | 1.3.1.9 | ERR2221399.contigs.RAST.CDS.2491 | -
enoyl-[acyl-carrier-protein] reductase (NADH) (n-C4:0) | But-2-enoyl-[acyl-carrier protein] + H+ + NADH → Butyryl-ACP (n-C4:0ACP) + NAD+ | cytoplasm | 1.3.1.9 | ERR2221399.contigs.RAST.CDS.2491 | -
4-methyl-trans-pent-2-enoyl-ACPNAD+ oxidoreductase (A-specific) | 4-methyl-trans-pent-2-enoyl-ACP + H+ + NADH → 4-methyl-pentanoyl-ACP + NAD+ | cytoplasm | 1.3.1.9 | ERR2221399.contigs.RAST.CDS.2491 | -
enoyl-[acyl-carrier-protein] reductase (NADH) (n-C6:0) | H+ + NADH + trans-Hex-2-enoyl-[acyl-carrier protein] → Hexanoyl-ACP (n-C6:0ACP) + NAD+ | cytoplasm | 1.3.1.9 | ERR2221399.contigs.RAST.CDS.2491 | -
6-methyl-trans-hept-2-enoyl-ACPNAD+ oxidoreductase (A-specific) | 6-methyl-trans-hept-2-enoyl-ACP + H+ + NADH → 6-methyl-heptanoyl-ACP + NAD+ | cytoplasm | 1.3.1.9 | ERR2221399.contigs.RAST.CDS.2491 | -
enoyl-[acyl-carrier-protein] reductase (NADH) (n-C8:0) | H+ + NADH + trans-Oct-2-enoyl-[acyl-carrier protein] → NAD+ + Octanoyl-ACP (n-C8:0ACP) | cytoplasm | 1.3.1.9 | ERR2221399.contigs.RAST.CDS.2491 | -
8-methyl-trans-non-2-enoyl-ACPNAD+ oxidoreductase (A-specific) | 8-methyl-trans-non-2-enoyl-ACP + H+ + NADH → 8-methyl-nonanoyl-ACP + NAD+ | cytoplasm | 1.3.1.9 | ERR2221399.contigs.RAST.CDS.2491 | -
3-hydroxyacyl-CoA dehydratase (3-hydroxyisobutyryl-CoA) | 2-Methylprop-2-enoyl-CoA + H2O → (S)-3-Hydroxyisobutyryl-CoA | cytoplasm | 4.2.1.17 | ERR2221399.contigs.RAST.CDS.675 or ERR2221399.contigs.RAST.CDS.2244 | -
2-Methylprop-2-enoyl-CoA (2-Methylbut-2-enoyl-CoA) | 2-methylcrotonoyl-CoA(4-) + H2O ⇌ (2S,3S)-3-hydroxy-2-methylbutanoyl-CoA(4-) | cytoplasm | 4.2.1.17 | ERR2221399.contigs.RAST.CDS.675 or ERR2221399.contigs.RAST.CDS.2244 | -
3-hydroxyacyl-CoA dehydrogenase (2-Methylacetoacetyl-CoA) | (2S,3S)-3-hydroxy-2-methylbutanoyl-CoA(4-) + NAD+ ⇌ 2-methylacetoacetyl-CoA(4-) + H+ + NADH | cytoplasm | 1.1.1.35 | unknown gene and (ERR2221399.contigs.RAST.CDS.675 or ERR2221399.contigs.RAST.CDS.2244) | -
Fatty-Acid- Coenzyme A Ligase (Tetradecanoate) | ATP + CoA + tetradecanoate (n-C14:0) → AMP + Diphosphate + Tetradecanoyl-CoA (n-C14:0CoA) | cytoplasm | 6.2.1.3 | ERR2221399.contigs.RAST.CDS.2788 or ERR2221399.contigs.RAST.CDS.5184 or ERR2221399.contigs.RAST.CDS.3742 | -
C160 Fatty Acid Activation | ATP + CoA + Hexadecanoate (n-C16:0) → AMP + Palmitoyl-CoA (n-C16:0CoA) + Diphosphate | cytoplasm | 6.2.1.3 | ERR2221399.contigs.RAST.CDS.3742 or ERR2221399.contigs.RAST.CDS.5184 or ERR2221399.contigs.RAST.CDS.2788 | -
Fatty-Acid- Coenzyme A Ligase (Hexadecenoate) | ATP + CoA + Hexadecenoate (n-C16:1) ⇌ AMP + Hexadecenoyl-CoA (n-C16:1CoA) + Diphosphate | cytoplasm | - | ERR2221399.contigs.RAST.CDS.3742 or ERR2221399.contigs.RAST.CDS.5184 or ERR2221399.contigs.RAST.CDS.2788 | -
C180 Fatty Acid Activation | ATP + CoA + octadecanoate (n-C18:0) → AMP + Diphosphate + Stearoyl-CoA (n-C18:0CoA) | cytoplasm | 6.2.1.3 | ERR2221399.contigs.RAST.CDS.5184 or ERR2221399.contigs.RAST.CDS.3742 or ERR2221399.contigs.RAST.CDS.2788 | -
C181 Fatty Acid Activation | ATP + CoA + octadecenoate (n-C18:1) → AMP + Octadecenoyl-CoA (n-C18:1CoA) + Diphosphate | cytoplasm | 6.2.1.3 | ERR2221399.contigs.RAST.CDS.5184 or ERR2221399.contigs.RAST.CDS.3742 or ERR2221399.contigs.RAST.CDS.2788 | -
fatty-acid--CoA ligase (ANTEISO15) | ATP + CoA + Fatty acid (Anteiso-C15:0) ⇌ fa4coa,Anteiso-C15:0 CoA Anteisopentadecanoyl-CoA + AMP + Diphosphate | cytoplasm | 6.2.1.3 | ERR2221399.contigs.RAST.CDS.2788 or ERR2221399.contigs.RAST.CDS.5184 or ERR2221399.contigs.RAST.CDS.3742 | -
fatty-acid--CoA ligase (ANTEISO17) | ATP + CoA + Fatty acid (Anteiso-C17:0) ⇌ fa12coa,Anteiso-C17:0 CoA Anteisoheptadecanoyl-CoA + AMP + Diphosphate | cytoplasm | 6.2.1.3 | ERR2221399.contigs.RAST.CDS.2788 or ERR2221399.contigs.RAST.CDS.5184 or ERR2221399.contigs.RAST.CDS.3742 | -
fatty-acid--CoA ligase (ISO14) | ATP + CoA + Fatty acid (Iso-C14:0) ⇌ AMP + fa1coa,Iso-C14:0 CoA Isotetradecanoyl-CoA + Diphosphate | cytoplasm | 6.2.1.3 | ERR2221399.contigs.RAST.CDS.2788 or ERR2221399.contigs.RAST.CDS.3742 or ERR2221399.contigs.RAST.CDS.5184 | -
fatty-acid--CoA ligase (ISO15) | ATP + CoA + Fatty acid (Iso-C15:0) ⇌ AMP + fa3coa,Iso-C15:0 CoA Isopentadecanoyl-CoA + Diphosphate | cytoplasm | 6.2.1.3 | ERR2221399.contigs.RAST.CDS.3742 or ERR2221399.contigs.RAST.CDS.5184 or ERR2221399.contigs.RAST.CDS.2788 | -
fatty-acid--CoA ligase (ISO16) | ATP + CoA + Fatty acid (iso-C16:0) ⇌ AMP + fa6coa,Iso-C16:0 CoA Isohexadecanoyl-CoA + Diphosphate | cytoplasm | 6.2.1.3 | ERR2221399.contigs.RAST.CDS.5184 or ERR2221399.contigs.RAST.CDS.3742 or ERR2221399.contigs.RAST.CDS.2788 | -
fatty-acid--CoA ligase (ISO17) | ATP + CoA + Fatty acid (Iso-C17:0) ⇌ AMP + fa11coa, Iso-C17:0 CoA Isoheptadecanoyl-CoA + Diphosphate | cytoplasm | 6.2.1.3 | ERR2221399.contigs.RAST.CDS.2788 or ERR2221399.contigs.RAST.CDS.5184 or ERR2221399.contigs.RAST.CDS.3742 | -
3-hydroxyacyl-CoA dehydrogenase (acetoacetyl-CoA) | Acetoacetyl-CoA + H+ + NADH ⇌ (S)-3-hydroxybutanoyl-CoA(4-) + NAD+ | cytoplasm | 1.1.1.35 | unknown gene and (ERR2221399.contigs.RAST.CDS.2244 or ERR2221399.contigs.RAST.CDS.675) | -
3-hydroxyacyl-CoA dehydratase (3-hydroxybutanoyl-CoA) | (S)-3-hydroxybutanoyl-CoA(4-) ⇌ crotonoyl-CoA(4-) + H2O | cytoplasm | 4.2.1.17 | ERR2221399.contigs.RAST.CDS.675 or ERR2221399.contigs.RAST.CDS.2244 | -
3-hydroxyacyl-CoA dehydrogenase (3-oxohexanoyl-CoA) | 3-Oxohexanoyl-CoA + H+ + NADH ⇌ (S)-3-Hydroxyhexanoyl-CoA + NAD+ | cytoplasm | 1.1.1.35 | (ERR2221399.contigs.RAST.CDS.2244 or ERR2221399.contigs.RAST.CDS.675) and unknown gene | -
3-hydroxyacyl-CoA dehydrogenase (3-oxooctanoyl-CoA) | 3-Oxooctanoyl-CoA + H+ + NADH ⇌ (S)-3-Hydroxyoctanoyl-CoA + NAD+ | cytoplasm | 1.1.1.35 | (ERR2221399.contigs.RAST.CDS.2244 or ERR2221399.contigs.RAST.CDS.675) and unknown gene | -
3-hydroxyacyl-CoA dehydratase (3-hydroxyoctanoyl-CoA) | (S)-3-Hydroxyoctanoyl-CoA ⇌ H2O + trans-Oct-2-enoyl-CoA | cytoplasm | 4.2.1.17 | ERR2221399.contigs.RAST.CDS.2244 or ERR2221399.contigs.RAST.CDS.675 | -
3-hydroxyacyl-CoA dehydrogenase (3-oxodecanoyl-CoA) | 3-Oxodecanoyl-CoA + H+ + NADH ⇌ (S)-3-Hydroxydecanoyl-CoA + NAD+ | cytoplasm | 1.1.1.35 | (ERR2221399.contigs.RAST.CDS.675 or ERR2221399.contigs.RAST.CDS.2244) and unknown gene | -
3-hydroxyacyl-CoA dehydratase (3-hydroxydecanoyl-CoA) | (S)-3-Hydroxydecanoyl-CoA ⇌ trans-Dec-2-enoyl-CoA + H2O | cytoplasm | 4.2.1.17 | ERR2221399.contigs.RAST.CDS.2244 or ERR2221399.contigs.RAST.CDS.675 | -
3-hydroxyacyl-CoA dehydrogenase (3-oxododecanoyl-CoA) | 3-Oxododecanoyl-CoA + H+ + NADH ⇌ (S)-3-Hydroxydodecanoyl-CoA + NAD+ | cytoplasm | 1.1.1.35 | unknown gene and (ERR2221399.contigs.RAST.CDS.675 or ERR2221399.contigs.RAST.CDS.2244) | -
3-hydroxyacyl-CoA dehydratase (3-hydroxydodecanoyl-CoA) | (S)-3-Hydroxydodecanoyl-CoA ⇌ trans-Dodec-2-enoyl-CoA + H2O | cytoplasm | 4.2.1.17 | ERR2221399.contigs.RAST.CDS.2244 or ERR2221399.contigs.RAST.CDS.675 | -
3-hydroxyacyl-CoA dehydrogenase (3-oxotetradecanoyl-CoA) | 3-Oxotetradecanoyl-CoA + H+ + NADH ⇌ (S)-3-Hydroxytetradecanoyl-CoA + NAD+ | cytoplasm | 1.1.1.35 | unknown gene and (ERR2221399.contigs.RAST.CDS.675 or ERR2221399.contigs.RAST.CDS.2244) | -
3-hydroxyacyl-CoA dehydratase (3-hydroxytetradecanoyl-CoA) | (S)-3-Hydroxytetradecanoyl-CoA ⇌ H2O + trans-Tetradec-2-enoyl-CoA | cytoplasm | 4.2.1.17 | ERR2221399.contigs.RAST.CDS.675 or ERR2221399.contigs.RAST.CDS.2244 | -
3-hydroxyacyl-CoA dehydrogenase (3-oxohexadecanoyl-CoA) | 3-oxopalmitoyl-CoA(4-) + H+ + NADH ⇌ (S)-3-Hydroxyhexadecanoyl-CoA + NAD+ | cytoplasm | 1.1.1.35 | (ERR2221399.contigs.RAST.CDS.2244 or ERR2221399.contigs.RAST.CDS.675) and unknown gene | -
3-hydroxyacyl-CoA dehydratase (3-hydroxyhexadecanoyl-CoA) | (S)-3-Hydroxyhexadecanoyl-CoA ⇌ H2O + trans-Hexadec-2-enoyl-CoA | cytoplasm | 4.2.1.17 | ERR2221399.contigs.RAST.CDS.2244 or ERR2221399.contigs.RAST.CDS.675 | -
3-hydroxyadipyl-CoA dehydrogenase (NADH) | (3S)-3-Hydroxyadipyl-CoA + NAD+ → H+ + NADH + 3-Oxoadipyl-CoA | cytoplasm | 1.1.1.35 | (ERR2221399.contigs.RAST.CDS.675 or ERR2221399.contigs.RAST.CDS.2244) and unknown gene | -

Subsystem: Fatty acid synthesis